# Teichoic acid biosynthesis - Megamonas hypermegale
KEGG pathway mhg00552
Organism: Megamonas hypermegale (Prokaryotes > Bacteria > other Bacillota > Megamonas)
Derived from the reference map by orthology, which does not show that the pathway is active here.
Class: Metabolism > Glycan biosynthesis and metabolism

Teichoic acids (TAs) are a class of cell surface glycopolymers found in the cell wall of Gram-positive bacteria. They are anionic polymers consisting of glycerol phosphate (GroP) or ribitol phosphate (RboP) repeat units linked by phosphodiester bonds. There are two types of teichoic acids: wall teichoic acid (WTA), which is attached to peptidoglycan by a disaccharide linkage unit, and lipoteichoic acid (LTA), which is attached to the plasma membrane by the Glc-DAG anchor. The repat units of both WTA and LTA may further be modified by glycosyl residues and/or D-alanine esters, generating structural variations.

Reactions
- di-trans,poly-cis-Undecaprenyl diphosphate => di-trans,poly-cis-Undecaprenyl phosphate. di-trans,poly-cis-Undecaprenyl diphosphate + H2O <=> di-trans,poly-cis-Undecaprenyl phosphate + Orthophosphate (R05627, EC 3.6.1.27). Catalysed by undecaprenyl-diphosphatase: MHY_04540.
- UDP-N-acetyl-D-glucosamine + di-trans,poly-cis-Undecaprenyl phosphate => N-Acetyl-alpha-D-glucosaminyl-diphospho-ditrans,octacis-undecaprenol. UDP-N-acetyl-D-glucosamine + di-trans,poly-cis-Undecaprenyl phosphate <=> N-Acetyl-alpha-D-glucosaminyl-diphospho-ditrans,octacis-undecaprenol + UMP (R12859, EC 2.7.8.33). Catalysed by UDP-GlcNAc:undecaprenyl-phosphate/decaprenyl-phosphate GlcNAc-1-phosphate transferase: MHY_07020.
- N-Acetyl-alpha-D-glucosaminyl-diphospho-ditrans,octacis-undecaprenol + UDP-N-acetyl-D-mannosamine => N-Acetyl-beta-D-mannosaminyl-(1->4)-N-acetyl-alpha-D-glucosaminyl-diphospho-ditrans,octacis-undecaprenol. UDP-N-acetyl-D-mannosamine + N-Acetyl-alpha-D-glucosaminyl-diphospho-ditrans,octacis-undecaprenol <=> N-Acetyl-beta-D-mannosaminyl-(1->4)-N-acetyl-alpha-D-glucosaminyl-diphospho-ditrans,octacis-undecaprenol + UDP (R06129, EC 2.4.1.187). Catalysed by N-acetylglucosaminyldiphosphoundecaprenol N-acetyl-beta-D-mannosaminyltransferase: MHY_23190.
- UDP-D-glucose + 1,2-Diacyl-sn-glycerol => beta-Glc-DAG. UDP-D-glucose + 1,2-Diacyl-sn-glycerol <=> UDP + beta-Glc-DAG (R12898, EC 2.4.1.315). Catalysed by processive 1,2-diacylglycerol beta-glucosyltransferase: MHY_22870.
- UDP-D-glucose + beta-Glc-DAG => Glc2-DAG. UDP-D-glucose + beta-Glc-DAG <=> UDP + Glc2-DAG (R12899, EC 2.4.1.315). Catalysed by processive 1,2-diacylglycerol beta-glucosyltransferase: MHY_22870.
